Taurine and hypotaurine metabolism in unclassified Clostridiales Family XIII. Incertae Sedis (metagenomic species pangenome msp_0851)
Subsystem of Gut microbiome atlas model msp_0851, a genome-scale metabolic model of unclassified Clostridiales Family XIII. Incertae Sedis (metagenomic species pangenome msp_0851). It holds 3 reactions.
The model file names no subsystems; reactions are grouped by the subsystem or pathway that their identifiers have in BiGG, VMH, KEGG or MetaCyc, so a group may be only a fragment of its pathway.

1. Acetyl-CoA:orthophosphate acetyltransferase (rxn00173), EC 2.3.1.8
   Phosphate + Acetyl-CoA + H+ <=> CoA + Acetylphosphate  (cytosol)

2. ATP:acetate phosphotransferase (rxn00225), EC 2.7.2.1, 2.7.2.15
   ADP + Acetylphosphate => ATP + Acetate + H+  (cytosol)

3. rxn01758
   H2O + NAD + 3-Sulfinoalanine => NADH + H+ + L-Cysteate  (cytosol)